EMBL GEMs Actinomadura macra NBRC 14102: genome-scale metabolic model of Actinomadura macra NBRC 14102
Built automatically with CarveMe from the RefSeq genome (Machado et al. 2018, PMID 30192979).

The model has 1713 reactions, 1207 metabolites and 1105 genes. Metabolites by compartment: cytosol 841, periplasm 198, extracellular space 168.
The model file names no subsystems; reactions are grouped by the subsystem or pathway that their identifiers have in BiGG, VMH, KEGG or MetaCyc, so a group may be only a fragment of its pathway.

Subsystems (reactions, genes):
- Exchange and demand reactions: 172, 0
- Transport, Inner Membrane: 155, 113
- Cofactor and Prosthetic Group Biosynthesis: 127, 128
- Glycerophospholipid metabolism: 112, 24
- Cell Envelope Biosynthesis: 109, 56
- Alternate Carbon Metabolism: 93, 104
- Nucleotide Salvage Pathway: 91, 69
- Transport: 85, 93
- Transport, Outer Membrane Porin: 58, 3
- Membrane Lipid Metabolism: 50, 38
- Arginine and proline metabolism: 39, 50
- Transport, extracellular: 34, 22
- Inorganic Ion Transport and Metabolism: 28, 14
- Reactions with no subsystem: 23, 16
- Purine and Pyrimidine Biosynthesis: 21, 28
- Glycolysis / Gluconeogenesis: 20, 35
- Tyrosine, Tryptophan, and Phenylalanine Metabolism: 20, 26
- Valine, leucine, and isoleucine metabolism: 19, 26
- Methionine Metabolism: 19, 12
- Oxidative Phosphorylation: 18, 36
- Histidine metabolism: 16, 22
- Aromatic Compounds Degradation, B Ketoadipate pathway: 15, 11
- Murein Recycling: 14, 17
- Threonine and Lysine Metabolism: 13, 25
- Folate Metabolism: 13, 9
- Transport, Outer Membrane: 12, 1
- Aromatic Compound degradation: 12, 15
- Membrane Metabolism: 12, 7
- Cysteine Metabolism: 11, 19
- Pentose phosphate pathway: 11, 16
- Pyruvate metabolism: 10, 15
- Carbohydrates and related molecules: 10, 4
- Murein Biosynthesis: 10, 8
- Citric Acid Cycle: 9, 18
- Amino acids and related molecules: 9, 7
- Glycine and Serine Metabolism: 9, 13
- Tyrosine metabolism: 7, 9
- Vitamins and Cofactor Biosynthesis: 7, 6
- Alanine and Aspartate Metabolism: 7, 12
- Nitrogen metabolism: 7, 8
- Phosphate and sulfur: 7, 1
- Glutamate metabolism: 7, 10
- Anaplerotic Reactions: 7, 7
- Redox Metabolism: 6, 6
- Lysine metabolism: 6, 6
- Fatty acid activation: 6, 6
- Central Metabolism: 6, 12
- 4 hydroxyphenylacetate catabolism: 5, 6
- Lipids: 5, 5
- Methylglyoxal Metabolism: 5, 7
- Valine, leucine and isoleucine degradation: 5, 4
- Sulfur metabolism: 5, 3
- TCA cycle: 4, 8
- Amino Acid Metabolism: 4, 7
- Polyprenyl Metabolism: 4, 1
- Fatty Acid Metabolism: 4, 3
- Energy Metabolism: 4, 5
- Glyoxylate and dicarboxylate metabolism: 4, 7
- Lipopolysaccharide Biosynthesis / Recycling: 4, 0
- Glycolysis: 3, 2
- Aromatic Acid Breakdown: 3, 3
- Fatty Acid Degradation: 3, 10
- Propanoate metabolism: 3, 9
- Glycerolipid metabolism: 3, 5
- Other Amino Acid Metabolism: 3, 5
- Glycine, serine and threonine metabolism: 3, 4
- Fructose and mannose metabolism: 3, 6
- Membrane bioenergetics: 3, 4
- Glyoxylate Metabolism: 3, 3
- Glycine, serine, alanine, and threonine metabolism: 3, 4
- Nucleotide Metabolism: 2, 3
- Nucleotides: 2, 3
- Purine synthesis: 2, 1
- Coenzymes and prosthetic groups: 2, 2
- Alternate Carbon and Nitrogen source, Amines and Polyamines Metabolism: 2, 3
- Butanoate metabolism: 2, 4
- cyanophycin metabolism: 2, 2
- Secondary transporters: 2, 0
- Purine metabolism: 2, 1
- Riboflavin metabolism: 2, 3
- Galactose metabolism: 2, 0
- Starch and sucrose metabolism: 2, 2
- Sugar Metabolism: 2, 2
- Biomass and maintenance functions: 2, 4
- Gluconeogenesis: 2, 4
- Respiration: 2, 2
- Cofactor Metabolism: 2, 2
- Ubiquinone and other terpenoid-quinone biosynthesis: 1, 1
- Benzoate degradation: 1, 3
- Aminosugars metabolism: 1, 1
- Vitamins & Cofactor Biosynthesis: 1, 1
- Transport of unknown mechanism: 1, 0
- IMP Biosynthesis: 1, 3
- Ubiquinone Biosynthesis: 1, 1
- ATP-driven transport: 1, 3
- Urea cycle/amino group metabolism: 1, 1
- Transport, ABC system: 1, 3
- Pyrimidine metabolism: 1, 1
- Folate biosynthesis: 1, 1
- UTP/CTP de novo Synthesis: 1, 1
- Methane metabolism: 1, 2
- Wood Ljungadhl Pathway: 1, 1
- Respiratory chain: 1, 2
- One carbon pool by folate: 1, 1
- Putative Transporters: 1, 1
- Glutathione metabolism: 1, 1
- Terpenoid backbone biosynthesis: 1, 1
- Photosynthesis: 1, 1
- Inositol phosphate metabolism: 1, 3
- 1 2 Propanediol Catabolism: 1, 1
- Inositol Metabolism: 1, 1
- Nicotinate and nicotinamide metabolism: 1, 1
- Channel-type facilitator: 1, 1
- Other: 1, 0
- NAD Metabolism: 1, 0
- Nitrite metabolism: 1, 1
- Photorespiration/Glyoxylate Degredation: 1, 1
- CoA Biosynthesis: 1, 1
- Vitamin B6 metabolism: 1, 1
- Pyridoxine Metabolism: 1, 1
- Alternate Carbon source: 1, 0
- Oxidoreduction of electron transfer metabolites: 1, 1
- Lipopolysaccharide biosynthesis: 1, 1
- Cofactor and Prosthetic Group Metabolism: 1, 3
- Tryptophan metabolism: 1, 4
- Aminosugar metabolism: 1, 1
- Nucleotides and nucleic acids: 1, 0
- Aromatic Compounds Degradation, Toluene Pathway: 1, 0

Biomass reaction Biomass reaction: 0.000215957 10-Formyltetrahydrofolate + 0.497466 L-Alanine + 0.000215957 S-Adenosyl-L-methionine + 0.286451 L-Arginine + 0.233442 L-Asparagine + 0.233442 L-Aspartate + 52.4155 ATP + 0.00504062 Calcium + 0.00504062 Chloride + 0.000557809 Coenzyme A + 9.68419e-05 Co2+ + 0.129292 CTP + 0.000686609 Cu2+ + 0.0886878 L-Cysteine + 0.0253397 DATP + 0.0261638 DCTP + 0.0261638 DGTP + 0.0253397 DTTP + 0.000215957 Flavin adenine dinucleotide oxidized + 0.00650293 Fe2+ + 0.00756142 Fe3+ + 0.254849 L-Glutamine + 0.254849 L-Glutamate + 0.59329 Glycine + 0.208303 GTP + 47.0666 H2O + 0.0917461 L-Histidine + 0.281354 L-Isoleucine + 0.189029 Potassium + 0.436303 L-Leucine + 0.332324 L-Lysine + 0.148832 L-Methionine + 0.00840103 Magnesium + 0.000215957 5,10-Methylenetetrahydrofolate + 0.000669178 Mn2+ + 9.68419e-05 Menaquinol 8 + 0.00177318 Nicotinamide adenine dinucleotide + 0.000432883 Nicotinamide adenine dinucleotide phosphate + 0.179414 L-Phenylalanine + 0.214074 L-Proline + 0.000215957 Pyridoxal 5'-phosphate + 0.000215957 Riboflavin + 0.208977 L-Serine + 0.004201 Sulfate + 0.000215957 5,6,7,8-Tetrahydrofolate + 0.000215957 Thiamine diphosphate + 0.245675 L-Threonine + 0.0550478 L-Tryptophan + 0.133541 L-Tyrosine + 0.0968419 Undecaprenyl-diphospho-N-acetylmuramoyl-(N-acetylglucosamine)-L-ala-D-glu-meso-2,6-diaminopimeloyl-D-ala-D-ala + 0.139553 UTP + 0.409798 L-Valine + 0.000330231 Zinc => 52.2462 ADP + 52.2462 H+ + 52.242 Phosphate + 0.749462 Diphosphate